pyrimidine ribonucleosides salvage I

Organism: Solanum lycopersicum
Source: TomatoCyc table of 20230103 (computationally predicted pathway/genome database)

Reactions in order:
1. H+ + H2O + cytidine => uridine + ammonium (EC 3.5.4.5; CYTIDEAM2-RXN)
   enzyme: cytidine deaminase, encoded by Solyc07g021750.1
2. uridine + ATP => H+ + UMP + ADP (EC 2.7.1.48; URIDINEKIN-RXN)
   enzyme: uridine kinase, encoded by Solyc02g067880.3, Solyc03g114580.4, Solyc04g005140.2, Solyc04g005150.5, Solyc05g007990.4, Solyc05g010340.3, Solyc06g065580.3, Solyc07g065890.3, Solyc10g005880.3
3. cytidine + ATP => CMP + ADP + H+ (EC 2.7.1.48, 2.7.1.213; CYTIKIN-RXN)
   no enzyme is linked to this step in the database

Genes (10): Solyc07g021750, Solyc02g067880, Solyc03g114580, Solyc04g005140, Solyc04g005150, Solyc05g007990, Solyc05g010340, Solyc06g065580, Solyc07g065890, Solyc10g005880

Identifier: PWY-7193
Pathway class: Pyrimidine Nucleotide Salvage
Part of: superpathway of pyrimidine ribonucleosides salvage
Linked pathways: CMP -> CMP phosphorylation; UMP -> UTP and CTP de novo biosynthesis
Evidence in the reference record: experimental

Summary (from the reference record of this pathway):
General Background The essential ribonucleoside triphosphates (UTP and CTP) can be synthesized either de novo (see superpathway of pyrimidine ribonucleotides de novo biosynthesis) or by utilizing free pyrimidine bases (uracil and cytosine) or their nucleosides (uridine and cytidine) by importing them from the environment. Both free bases and nucleosides can be imported into the cell by specialized transporters [PMID 8982282, 22616996, 22857534]. On the other hand, nucleotides (which are phosphorylated) can not be imported due to their negative charge, and thus can not be salvaged from the environment. Salvage is very important for many types of organisms and cells. Studies with the plant Arabidopsis thaliana showed that uracil salvage is necessary for early development [PMID 19563437] and that uridine salvage plays a crucial role in photoassimilate allocation and partioning [PMID 21828290]. The inability to salvage uracil caused a light-dependent dramatic pale-green to albino phenotype, dwarfism and the inability to produce viable progeny in loss-of-function mutants [PMID 19563437]. In mammals it is generally accepted that only the liver and kidney maintain de novo pyrimidine and purine synthesis, and supply other tissues and organs, including the brain, with pyrimidine nucleosides (mainly uridine) and purine nucleosides and bases for nucleotide synthesis [PMID 11782482, 15772079, 16769123]. Any of the pyrimidine bases and pyrimidine nucleosides can in theory serve as a total source of pyrimidine for ribonucleoside triphosphates biosynthesis (and subsequently for deoxyribonucleoside triphosphates synthesis). It is well documented that yeast prefer to salvage nucleobases, while animals prefer the salvage of nucleosides. About This Pathway The key enzyme in this salvage pathway is uridine-cytidine kinase (also known as uridine kinase, EC 2.7.1.48). This enzyme catalyzes the phosphorylation of the nucleosides uridine and cytidine to their monophosphate forms. The enzyme is found in archaea, bacteria, fungi, plants and animals, although some differences exists among the enzymes. For example, the enzyme from Escherichia coli prefers GTP as the phosphate donor [PMID 211379], while the mammalian enzyme prefers ATP. The enzymes from Arabidopsis thaliana are dual-domain proteins, with the second domain resembling EC 2.4.2.9, uracil phosphoribosyltransferase, although they were shown to lack such activity [PMID 19563437]. Another enzyme that participates in the salvage of nucleosides is cytidine deaminase (EC 3.5.4.5). It has been shown in Escherichia coli that exogenously supplied cytidine is not directly converted to CMP. Instead, a very active cytidine deaminase converts it rapidly to uridine, which is phosphorylated to UMP, and eventually converted to UTP and CTP. However, exogenously supplied cytidine will be phosphorylated to CMP if cytidine deaminase is blocked by mutation. This pathway was shown to be the exclusive pyrimidine ribonucleoside salvage pathway operating in potato tubers [PMID 12244448].
